Organism: Algoriphagus sanaruensis. Proteins placed by automatic annotation (unreviewed entries).

Sub-pathway: pyridoxal 5'-phosphate from pyridoxine 5'-phosphate
Step 1 of 1: pyridoxal 5'-phosphate synthase (EC 1.4.3.5). Genes: pdxH (AO498_11880, A0A142EPT3)
  pyridoxine 5'-phosphate + O2 = pyridoxal 5'-phosphate + H2O2 [RHEA:15149]
  pyridoxamine 5'-phosphate + O2 + H2O = pyridoxal 5'-phosphate + H2O2 + NH4(+) [RHEA:15817]

Pathway: pyridoxal 5'-phosphate salvage (cofactor metabolism) in Algoriphagus sanaruensis.
